Chromatin organisation > post-translational histone modification > histone deacetylation > HD1 histone deacetylase family > class-I histone deacetylase activities > SNL-HDA19 histone deacetylase complex
Brassica napus, MapMan bin assignment (PLAZA 5.0)

Identifier: 12.3.2.1.1.2
Parent bin: Chromatin organisation > post-translational histone modification > histone deacetylation > HD1 histone deacetylase family > class-I histone deacetylase activities
Child terms with annotated genes: Chromatin organisation > post-translational histone modification > histone deacetylation > HD1 histone deacetylase family > class-I histone deacetylase activities > SNL-HDA19 histone deacetylase complex > deacetylase component HDA19 (6); Chromatin organisation > post-translational histone modification > histone deacetylation > HD1 histone deacetylase family > class-I histone deacetylase activities > SNL-HDA19 histone deacetylase complex > key scaffold component SNL (17); Chromatin organisation > post-translational histone modification > histone deacetylation > HD1 histone deacetylase family > class-I histone deacetylase activities > SNL-HDA19 histone deacetylase complex > associated component SAP18 (4); Chromatin organisation > post-translational histone modification > histone deacetylation > HD1 histone deacetylase family > class-I histone deacetylase activities > SNL-HDA19 histone deacetylase complex > associated component SAP30 (13); Chromatin organisation > post-translational histone modification > histone deacetylation > HD1 histone deacetylase family > class-I histone deacetylase activities > SNL-HDA19 histone deacetylase complex > associated component HDC1/Rxt3 (4)

Chromatin organisation > post-translational histone modification > histone deacetylation > HD1 histone deacetylase family > class-I histone deacetylase activities > SNL-HDA19 histone deacetylase complex > deacetylase component HDA19 (6):
- A01p40790
- A06p29840
- A09p08110
- BNapus_Darmor_BZH_scaffold_78p00920
- C03p63520
- C09p09170

Chromatin organisation > post-translational histone modification > histone deacetylation > HD1 histone deacetylase family > class-I histone deacetylase activities > SNL-HDA19 histone deacetylase complex > key scaffold component SNL (17):
- C05p51410
- A07p31240
- A01p28910
- BNapus_Darmor_BZH_scaffold_119p00100
- A02p02840
- BNapus_Darmor_BZH_scaffold_97p00340
- A03p66060
- BNapus_Darmor_BZH_scaffold_133p00100
- A06p07090
- C05p08580
- C03p07890
- C02p07460
- A07p36470
- C06p43930
- C01p36580
- C06p36350
- A03p06900

Chromatin organisation > post-translational histone modification > histone deacetylation > HD1 histone deacetylase family > class-I histone deacetylase activities > SNL-HDA19 histone deacetylase complex > associated component SAP18 (4):
A03p25260, A05p05600, C03p30120, C04p06550

Chromatin organisation > post-translational histone modification > histone deacetylation > HD1 histone deacetylase family > class-I histone deacetylase activities > SNL-HDA19 histone deacetylase complex > associated component SAP30 (13):
A07p40680, A06p15490, C05p17730, A03p67710, C02p32230, A09p59400, C05p17710, A02p19680, C08p19400, C06p49070, C08p42650, A06p15470, A08p29850

Chromatin organisation > post-translational histone modification > histone deacetylation > HD1 histone deacetylase family > class-I histone deacetylase activities > SNL-HDA19 histone deacetylase complex > associated component HDC1/Rxt3 (4):
A10p28300, C09p68560, C03p04350, A03p03860
